LPERR04G13310 targets
Leersia perrieri, PlantRegMap

Method: promoter motif matches that lie in conserved elements or pass the FunTFBS conservation filter

Targets with a functional binding site (FunTFBS) (4):
LPERR04G21290, LPERR05G15100, LPERR01G31670, LPERR10G13480

Targets with a motif in a conserved element (18):
EPlLPEG00000000179 LPERR01G03440 LPERR01G21210 LPERR01G36130 LPERR02G23380 LPERR02G29110 LPERR03G09790 LPERR03G19240 LPERR03G29340 LPERR04G14520 LPERR04G25440 LPERR05G13320 LPERR07G18500 LPERR08G03760 LPERR08G17210 LPERR09G08820 LPERR09G10070 LPERR12G14410
